Pyrimidine biosynthesis in Wolinella succinogenes DSM 1740

Genome GCF_000196135.1 (Campylobacterota); 10 of 10 orthologous groups present.

- PyrB, Asparta (COG0540; Hte carbamoyltransferase, catalytic subunit): WS_RS02835 (WP_041571715.1, 302 aa)
- PyrC, Dihydroorotase (COG0418; EC 3.5.2.3): WS_RS09415 (WP_011139786.1, 337 aa)
  (S)-dihydroorotate + H2O = N-carbamoyl-L-aspartate + H(+)
- AllB, Dihydroorotase (COG0044; EC 3.5.2.3): WS_RS07045 (WP_041571856.1, 414 aa)
  (S)-dihydroorotate + H2O = N-carbamoyl-L-aspartate + H(+)
- PyrD, Dihydroorotate dehydrogenase (COG0167; EC 1.3.5.2): WS_RS10450 (WP_011139989.1, 353 aa)
  (S)-dihydroorotate + a quinone = orotate + a quinol
- PyrE, Orotate phosphoribosyltransferase (COG0461; EC 2.4.2.10): WS_RS01550 (WP_011138267.1, 205 aa)
  orotidine 5'-phosphate + diphosphate = orotate + 5-phospho-alpha-D-ribose 1-diphosphate
- PyrF, Orotidine-5'-phosphate decarboxylase (COG0284; EC 4.1.1.23): WS_RS01460 (WP_011138249.1, 228 aa)
  orotidine 5'-phosphate + H(+) = UMP + CO2
- Adk, Adenylate kinase (COG0563; EC 2.7.4.3): WS_RS08390 (WP_011139587.1, 190 aa)
  AMP + ATP = 2 ADP
- PyrH, Uridylate kinase (COG0528; EC 2.7.4.22): WS_RS01180 (WP_041571678.1, 243 aa)
  UMP + ATP = UDP + ADP
- Ndk, Nucleoside diphosphate kinase (COG0105; EC 2.7.4.6): WS_RS09365 (WP_011139776.1, 137 aa)
  (1) a ribonucleoside 5'-diphosphate + ATP = a ribonucleoside 5'-triphosphate + ADP. (2) a 2'-deoxyribonucleoside 5'-diphosphate + ATP = a 2'-deoxyribonucleoside 5'-triphosphate + ADP
- PyrG, CTP synthase (UTP-ammonia lyase) (COG0504; EC 6.3.4.2): WS_RS01120 (WP_011138182.1, 552 aa)
  UTP + L-glutamine + ATP + H2O = CTP + L-glutamate + ADP + phosphate + 2 H(+)
